A KEGG organism pathway
Organism: Spiroplasma helicoides (Prokaryotes > Bacteria > Mycoplasmatota > Spiroplasma)
Genes are placed on KEGG's reference pathway by orthology. The organism may not use every step.

## Reaction sequence 1
Step 1: Pantothenate => D-4'-Phosphopantothenate. ATP + Pantothenate <=> ADP + D-4'-Phosphopantothenate (R03018, EC 2.7.1.33). Catalysed by type III pantothenate kinase: coaX (SHELI_v1c08270).
Step 2: D-4'-Phosphopantothenate => (R)-4'-Phosphopantothenoyl-L-cysteine. CTP + D-4'-Phosphopantothenate + L-Cysteine <=> CMP + Diphosphate + (R)-4'-Phosphopantothenoyl-L-cysteine (R04231, EC 6.3.2.5). Catalysed by phosphopantothenoylcysteine decarboxylase / phosphopantothenate---cysteine ligase: dfp (SHELI_v1c06000).
Step 3: (R)-4'-Phosphopantothenoyl-L-cysteine => Pantetheine 4'-phosphate. (R)-4'-Phosphopantothenoyl-L-cysteine <=> Pantetheine 4'-phosphate + CO2 (R03269, EC 4.1.1.36). Catalysed by phosphopantothenoylcysteine decarboxylase / phosphopantothenate---cysteine ligase: dfp.
Step 4: Pantetheine 4'-phosphate <=> Dephospho-CoA. ATP + Pantetheine 4'-phosphate <=> Diphosphate + Dephospho-CoA (R03035, EC 2.7.7.3). Catalysed by pantetheine-phosphate adenylyltransferase: coaD (SHELI_v1c08260).
Step 5: Dephospho-CoA => CoA. ATP + Dephospho-CoA <=> ADP + CoA (R00130, EC 2.7.1.24). Catalysed by dephospho-CoA kinase: coaE (SHELI_v1c05600).

## Further reactions
- CoA + Apo-[acyl-carrier protein] => Acyl-carrier protein + Adenosine 3',5'-bisphosphate. CoA + Apo-[acyl-carrier protein] <=> Adenosine 3',5'-bisphosphate + Acyl-carrier protein (R01625, EC 2.7.8.7). Catalysed by holo-[acyl-carrier protein] synthase: acpS (SHELI_v1c06990).
- Pantetheine => Pantetheine 4'-phosphate. ATP + Pantetheine <=> ADP + Pantetheine 4'-phosphate (R02971, EC 2.7.1.33). Catalysed by type III pantothenate kinase: coaX.
- N-((R)-Pantothenoyl)-L-cysteine => (R)-4'-Phosphopantothenoyl-L-cysteine. ATP + N-((R)-Pantothenoyl)-L-cysteine <=> ADP + (R)-4'-Phosphopantothenoyl-L-cysteine (R04391, EC 2.7.1.33). Catalysed by type III pantothenate kinase: coaX.

This pathway is Pantothenate and CoA biosynthesis - Spiroplasma helicoides.
KEGG pathway shj00770
Class: Metabolism > Metabolism of cofactors and vitamins

## Modules complete in this genome
- Coenzyme A biosynthesis, pantothenate => CoA (M00120)
